Organism: Metabacillus harenarius. Proteins placed by automatic annotation (unreviewed entries).

Sub-pathway: D-ribulose 5-phosphate from D-glucose 6-phosphate (oxidative stage)
Step 1 of 3: glucose-6-phosphate dehydrogenase (NADP(+)) (EC 1.1.1.49); glucose-6-phosphate dehydrogenase [NAD(P)(+)] (EC 1.1.1.363). Genes: zwf (A9C19_06955, A0A1L3MQ86)
  D-glucose 6-phosphate + NADP(+) = 6-phospho-D-glucono-1,5-lactone + NADPH + H(+) [RHEA:15841]
Step 3 of 3: phosphogluconate dehydrogenase (NADP(+)-dependent, decarboxylating) (EC 1.1.1.44). Genes: A9C19_06950 (A0A1L3MQ89), A9C19_14295 (A0A1L3MTY2)
  6-phospho-D-gluconate + NADP(+) = D-ribulose 5-phosphate + CO2 + NADPH [RHEA:10116]

Pathway: pentose phosphate pathway (carbohydrate degradation) in Metabacillus harenarius.
